Pentose phosphate pathway in Roseofilum reptotaenium AO1-A

Class: Carbohydrate degradation. Proteins placed by automatic annotation (unreviewed entries).

Sub-pathway: D-ribose 5-phosphate from D-ribulose 5-phosphate (non-oxidative stage)
Step 1 of 1: ribose-5-phosphate isomerase (EC 5.3.1.6). Genes: rpiA (BI308_14645, A0A1L9QQ46)
  aldehydo-D-ribose 5-phosphate = D-ribulose 5-phosphate [RHEA:14657]

Sub-pathway: D-glyceraldehyde 3-phosphate and beta-D-fructose 6-phosphate from D-ribose 5-phosphate and D-xylulose 5-phosphate (non-oxidative stage)
Step 2 of 3: transaldolase (EC 2.2.1.2). Genes: tal (BI308_23615, A0A1L9QKC8)
  D-sedoheptulose 7-phosphate + D-glyceraldehyde 3-phosphate = D-erythrose 4-phosphate + beta-D-fructose 6-phosphate [RHEA:17053]

Sub-pathway: D-ribulose 5-phosphate from D-glucose 6-phosphate (oxidative stage)
Step 1 of 3: glucose-6-phosphate dehydrogenase (NADP(+)) (EC 1.1.1.49); glucose-6-phosphate dehydrogenase [NAD(P)(+)] (EC 1.1.1.363). Genes: zwf (BI308_10510, A0A1L9QS98)
  D-glucose 6-phosphate + NADP(+) = 6-phospho-D-glucono-1,5-lactone + NADPH + H(+) [RHEA:15841]
Step 2 of 3: 6-phosphogluconolactonase (EC 3.1.1.31). Genes: pgl (BI308_08510, A0A1L9QTH4)
  6-phospho-D-glucono-1,5-lactone + H2O = 6-phospho-D-gluconate + H(+) [RHEA:12556]
Step 3 of 3: phosphogluconate dehydrogenase (NADP(+)-dependent, decarboxylating) (EC 1.1.1.44). Genes: BI308_10485 (A0A1L9QSA1)
  6-phospho-D-gluconate + NADP(+) = D-ribulose 5-phosphate + CO2 + NADPH [RHEA:10116]
